Lysine metabolism in Kangiella geojedonensis YCS 5
Subsystem of EMBL GEMs Kangiella geojedonensis YCS 5, a genome-scale metabolic model of Kangiella geojedonensis YCS 5. It holds 16 reactions and 7 genes.
The model file names no subsystems; reactions are grouped by the subsystem or pathway that their identifiers have in BiGG, VMH, KEGG or MetaCyc, so a group may be only a fragment of its pathway.

- L-Lysine + O2 -> CO2 + H+ + H2O + 5-Aminopentanamide in the cytosol. Lysine oxygenase (EC 1.13.12.2), no gene assigned.
- H2O + 5-Aminopentanamide -> 5-Aminopentanoate + Ammonia in the cytosol. APENTAMAH (EC 3.5.1.30), no gene assigned.
- 2-Oxoglutarate + 5-Aminopentanoate <-> L-Glutamate + 5-Oxopentanoate in the cytosol. 5-aminopentanoate:2-oxoglutarate aminotransferase (EC 2.6.1.48), no gene assigned.
- L-Glutamate + 2 Oxoadipate <-> 2-Oxoglutarate + L 2 Aminoadipate in the cytosol. 2 aminoadipate transaminase (EC 2.6.1.39), no gene assigned.
- H2O + NAD+ + 5-Oxopentanoate -> 2 H+ + NADH + Glutarate in the cytosol. Glutarate-semialdehyde:NAD+ oxidoreductase (EC 1.2.1.20), encoded by WP_046561172.1 or WP_046561259.1.
- ATP + CoA + Glutarate -> ADP + Phosphate + Glutaryl-CoA in the cytosol. Glutaryl-CoA synthetase (EC 6.2.1.6), encoded by WP_046561009.1.
- FAD + H+ + Glutaryl-CoA -> Crotonoyl-CoA + CO2 + FADH2 in the cytosol. Glutaryl-CoA dehydrogenase (citosol) (EC 1.3.99.7), encoded by WP_046561146.1.
- L-Lysine <-> D-Lysine in the cytosol. Lysine racemase (EC 5.1.1.9), no gene assigned.
- Pyruvate + D-Lysine <-> D-Alanine + 6-Amino-2-oxohexanoate in the cytosol. D Lysinepyruvate aminotransferase, no gene assigned.
- 6-Amino-2-oxohexanoate <-> H2O + Delta1-Piperideine-2-carboxylate in the cytosol. PPD2CSPp spontaneous cyclization reaction, no gene assigned.
- H+ + NADPH + Delta1-Piperideine-2-carboxylate -> NADP+ + L-Pipecolate in the cytosol. L PipecolateNADP 2 oxidoreductase (EC 1.5.1.21), no gene assigned.
- O2 + L-Pipecolate -> H+ + Hydrogen peroxide + 2,3,4,5-Tetrahydropyridine-2-carboxylate in the cytosol. L Pipecolateoxygen 1 6 oxidoreductase (EC 1.5.3.7), no gene assigned.
- H+ + H2O + 2,3,4,5-Tetrahydropyridine-2-carboxylate <-> L 2 Aminoadipate 6 semialdehyde in the cytosol. AAPSAS (EC 1.2.1.31, 1.4.1.18), no gene assigned.
- H2O + NAD+ + L 2 Aminoadipate 6 semialdehyde -> 2 H+ + NADH + L 2 Aminoadipate in the cytosol. L-aminoadipate-semialdehyde dehydrogenase (NADH) (EC 1.2.1.31), encoded by WP_046561091.1.
- H+ + 2 Oxoadipate + Lipoamide -> CO2 + S-Glutaryldihydrolipoamide in the cytosol. 2 Oxoadipatelipoamde 2 oxidoreductase decarboxylating and acceptor succinylating (EC 1.2.4.2), encoded by WP_046561007.1.
- CoA + S-Glutaryldihydrolipoamide -> Dihydrolipoamide + Glutaryl-CoA in the cytosol. Glutaryl CoAdihydrolipoamide S succinyltransferase (EC 2.3.1.61), encoded by WP_046561006.1.

Genes: WP_046561091.1, WP_046561009.1, WP_046561006.1, WP_046561146.1, WP_046561007.1, WP_046561172.1, WP_046561259.1